Coenzyme A biosynthesis in Pontibacter lucknowensis

Class: Cofactor biosynthesis. Proteins placed by automatic annotation (unreviewed entries).

Sub-pathway: CoA from (R)-pantothenate
Step 1 of 5: pantothenate kinase (EC 2.7.1.33). Genes: coaX (SAMN05421545_0970, A0A1N6UMU5)
  (R)-pantothenate + ATP = (R)-4'-phosphopantothenate + ADP + H(+) [RHEA:16373]
Step 4 of 5: pantetheine-phosphate adenylyltransferase (EC 2.7.7.3). Genes: coaD (SAMN05421545_1990, A0A1N6X8H2)
  (R)-4'-phosphopantetheine + ATP + H(+) = 3'-dephospho-CoA + diphosphate [RHEA:19801]
Step 5 of 5: dephospho-CoA kinase (EC 2.7.1.24). Genes: coaE (SAMN05421545_0900, A0A1N6UIG0)
  3'-dephospho-CoA + ATP = ADP + CoA + H(+) [RHEA:18245]
